Organism: Coffea canephora. Proteins placed by automatic annotation (unreviewed entries).

Sub-pathway: isopentenyl diphosphate from 1-deoxy-D-xylulose 5-phosphate
Step 1 of 6: 1-deoxy-D-xylulose-5-phosphate reductoisomerase (EC 1.1.1.267). Genes: GSCOC_T00035931001 (A0A068UVV7), GSCOC_T00035922001 (A0A068UXP0), GSCOC_T00012997001 (A0A068VF47), GSCOC_T00013000001 (A0A068VIG2), GSCOC_T00012297001 (A0A068VJK7)
  2-C-methyl-D-erythritol 4-phosphate + NADP(+) = 1-deoxy-D-xylulose 5-phosphate + NADPH + H(+) [RHEA:13717]
Step 4 of 6: 2-C-methyl-D-erythritol 2,4-cyclodiphosphate synthase (EC 4.6.1.12). Genes: GSCOC_T00035450001 (A0A068UWQ5), A0A3G1TVL7
  4-CDP-2-C-methyl-D-erythritol 2-phosphate = 2-C-methyl-D-erythritol 2,4-cyclic diphosphate + CMP [RHEA:23864]

Not placed at a step:
Other members. Genes: GSCOC_T00015065001 (A0A068TP03)

Pathway: isopentenyl diphosphate biosynthesis via DXP pathway (isoprenoid biosynthesis) in Coffea canephora.
